Organism: Utricularia gibba
Source: MapMan bin assignment (PLAZA 5.0)

N-acetylglutamate synthase (1):
unitig_748.g8590

N-acetylglutamate kinase (1):
unitig_8.g3509

N-acetylglutamate-5-phosphate reductase (1):
unitig_26.g10242

N2-acetylornithine aminotransferase (1):
unitig_747.g21302

Acetyltransferase (1):
unitig_578.g15701

N2-acetylornithine deacetylase (1):
unitig_21.g20382

MapMan bin: Amino acid metabolism > biosynthesis > glutamate family > glutamate-derived amino acids > ornithine
Identifier: 4.1.1.1.1
Parent bin: Amino acid metabolism > biosynthesis > glutamate family > glutamate-derived amino acids
Child terms with annotated genes: Amino acid metabolism > biosynthesis > glutamate family > glutamate-derived amino acids > ornithine > N-acetylglutamate synthase (1); Amino acid metabolism > biosynthesis > glutamate family > glutamate-derived amino acids > ornithine > N-acetylglutamate kinase (1); Amino acid metabolism > biosynthesis > glutamate family > glutamate-derived amino acids > ornithine > N-acetylglutamate-5-phosphate reductase (1); Amino acid metabolism > biosynthesis > glutamate family > glutamate-derived amino acids > ornithine > N2-acetylornithine aminotransferase (1); Amino acid metabolism > biosynthesis > glutamate family > glutamate-derived amino acids > ornithine > N2-acetylornithine:glutamate acetyltransferase (1); Amino acid metabolism > biosynthesis > glutamate family > glutamate-derived amino acids > ornithine > N2-acetylornithine deacetylase (1)
